Organism: Terriglobus albidus. Proteins placed by automatic annotation (unreviewed entries).

Sub-pathway: D-alanine from L-alanine
Step 1 of 1: alanine racemase (EC 5.1.1.1). Genes: alr (FTW19_02705, A0A5B9E450)
  L-alanine = D-alanine [RHEA:20249]

Pathway: D-alanine biosynthesis (amino-acid biosynthesis) in Terriglobus albidus.
